Organism: Danionella cerebrum. Proteins placed by automatic annotation (unreviewed entries).

Other members. Genes: DNTS_035624 (A0A553ML16), DNTS_034763 (A0A553R968)

Pathway: sulfate assimilation (sulfur metabolism) in Danionella cerebrum.
